Jasmonic acid biosynthesis

Organism: Oryza meridionalis
Source: Plant Reactome R-OME-1119332; GO: jasmonic acid biosynthetic process (GO:0009695)

Inferred computationally, by protein orthology, from the curated rice pathway; names of forms and residue numbers follow that pathway's proteins.

Part of: Hormone signaling, transport, and metabolism

Steps in order:

(1) Allene-oxide cyclase
Reaction: 12,13(S)-epoxylinolenate => 12-oxo-cis-10,15-phytodienoate
Takes place in: cytosol
Enzyme or catalyst: Homologues of allene oxide cyclase 4 (LOC_OS03G32314.1), allene-oxide cyclase activity (EC 5.3.99.6)
Where:
  12,13(S)-epoxylinolenate = (9Z,13S,15Z)-12,13-epoxyoctadeca-9,11,15-trienoic acid
  12-oxo-cis-10,15-phytodienoate = (15Z)-12-oxophyto-10,15-dienoic acid
  Homologues of allene oxide cyclase 4 (LOC_OS03G32314.1) = any of OMERI03G20400, OMERI03G20390
Next: step 2

(2) 12-oxophytodienoate reductase
Reaction: NADPH + 12-oxo-cis-10,15-phytodienoate + H+ => NADP+ + 3-oxo-2-(cis-2'-pentenyl)-cyclopentane-1-octanoate
Takes place in: cytosol
Enzyme or catalyst: OMERI11G15110, 12-oxophytodienoate reductase activity (EC 1.3.1.42)
Where:
  3-oxo-2-(cis-2'-pentenyl)-cyclopentane-1-octanoate = 8-[(1R,2R)-3-oxo-2-{(Z)-pent-2-en-1-yl}cyclopentyl]octanoic acid

(3) a phosphatidylcholine+H2O->a 1-acyl-2-lyso-glycerophosphocholine+linolenate
Reaction: PC + H2O => 1-acylglycerophosphocholine + ALA
Takes place in: cytosol
Enzyme or catalyst: phospholipase, A2-type glycerophospholipase activity (EC 3.1.1.4)
Where:
  PC = 1,2-diacyl-sn-glycero-3-phosphocholine
  ALA = alpha-linolenic acid
  phospholipase = any of OMERI03G28000, OMERI11G13110, OMERI02G36160
Next: step 4

(4) O2+linolenate->13-HPOT
Reaction: ALA + O2 => 13-HPOT
Takes place in: cytosol
Enzyme or catalyst: Linoleate 13S-lipoxygenase., linoleate 13S-lipoxygenase activity (EC 1.13.11.12)
Where:
  13-HPOT = (9Z,11E,13S,15Z)-13-hydroperoxyoctadeca-9,11,15-trienoic acid
  Linoleate 13S-lipoxygenase. = any of OMERI03G05680, OMERI04G12710, OMERI02G08280, OMERI08G16780, OMERI12G11200

Participating genes (11): OMERI02G08280, OMERI02G36160, OMERI03G05680, OMERI03G20390, OMERI03G20400, OMERI03G28000, OMERI04G12710, OMERI08G16780, OMERI11G13110, OMERI11G15110, OMERI12G11200